Pathway: Selenocompound metabolism - Halomonas litopenaei
KEGG pathway hlb00450
Organism: Halomonas litopenaei (Prokaryotes > Bacteria > other Gammaproteobacteria > Halomonas)
Genes are placed on KEGG's reference pathway by orthology. The organism may not use every step.
Only part of this genome's gene assignments is listed here.
Class: Metabolism > Metabolism of other amino acids

Reactions:
* Hydrogen selenide => Selenophosphoric acid. ATP + Hydrogen selenide + H2O <=> AMP + Selenophosphoric acid + Orthophosphate (R03595, EC 2.7.9.3). Catalysed by selenide, water dikinase: selD (ACS8MR_01635).
* Selenate => Adenylyl selenate. ATP + Selenate <=> Diphosphate + Adenylyl selenate (R04929, EC 2.7.7.4). Catalysed by bifunctional enzyme CysN/CysC: cysN (ACS8MR_20015); sulfate adenylyltransferase subunit 1: cysN (ACS8MR_04730); sulfate adenylyltransferase subunit 2: cysD (ACS8MR_04725), cysD (ACS8MR_20020).
* Selenohomocysteine => L-Selenomethionine. Selenohomocysteine + 5-Methyltetrahydropteroyltri-L-glutamate <=> L-Selenomethionine + Tetrahydropteroyltri-L-glutamate (R09365, EC 2.1.1.14). Catalysed by 5-methyltetrahydropteroyltriglutamate--homocysteine methyltransferase: metE (ACS8MR_17765).
